S-adenosylmethioninamine biosynthesis in Paenibacillus prosopidis

Class: Amine and polyamine biosynthesis. Proteins placed by automatic annotation (unreviewed entries).

Sub-pathway: S-adenosylmethioninamine from S-adenosyl-L-methionine
Step 1 of 1: adenosylmethionine decarboxylase (EC 4.1.1.50). Genes: speH (DFP97_11567, A0A368VNS8), speD (DFP97_112240, A0A368VT70), speH (DFP97_107233, A0A368W029)
  S-adenosyl-L-methionine + H(+) = S-adenosyl 3-(methylsulfanyl)propylamine + CO2 [RHEA:15981]
